OMERI04G17440 targets
Oryza meridionalis, PlantRegMap

Method: promoter scan with the factor's binding motif, no further support

Genes with the motif in their promoter (331):
OMERI02G23630, OMERI01G13080, OMERI01G41830, OMERI06G25330, OMERI02G15510, OMERI03G13460, OMERI02G09630, NCRNA_6769, OMERI06G11350, OMERI01G41920, OMERI12G11750, OMERI02G27420, OMERI02G09990, OMERI03G25270, OMERI08G14390, OMERI06G15230, OMERI05G15690, OMERI07G02990, OMERI07G17860, OMERI03G08060, OMERI02G34610, OMERI03G05340, OMERI03G38430, OMERI01G20400, OMERI06G11340,
OMERI07G19630, OMERI11G05770, OMERI12G09100, OMERI01G09440, OMERI05G14870, OMERI01G21020, OMERI10G05500, OMERI03G21530, OMERI02G28050, OMERI04G19280, OMERI02G18550, OMERI02G11030, OMERI09G07090, OMERI07G13100, OMERI08G08200, OMERI11G10690, OMERI03G01020, OMERI03G15090, OMERI07G13710, OMERI02G24080, OMERI10G05070, OMERI02G23330, OMERI10G04270, OMERI03G03250, OMERI02G12140,
OMERI04G12920, OMERI11G14680, OMERI07G19620, OMERI03G25430, OMERI02G31660, OMERI06G26930, OMERI09G05670, OMERI06G15190, OMERI01G36590, OMERI02G34830, OMERI05G16340, OMERI07G04100, OMERI06G23550, OMERI04G07860, OMERI09G01650, OMERI02G19010, OMERI07G07490, OMERI09G00900, OMERI06G11320, OMERI05G23470, OMERI06G04630, OMERI09G12440, OMERI06G07350, OMERI02G32600, OMERI03G13710,
OMERI04G02950, OMERI03G27680, OMERI03G05630, OMERI02G16740, OMERI03G13040, OMERI09G08130, OMERI10G07150, OMERI04G16410, OMERI06G23000, OMERI06G19530, OMERI06G03420, OMERI04G02620, OMERI10G01580, OMERI08G01060, OMERI01G33830, OMERI07G06300, OMERI11G09040, OMERI11G14180, OMERI12G11990, OMERI03G20660, OMERI06G02530, OMERI08G18780, OMERI02G09800, OMERI01G42400, OMERI11G16000,
OMERI01G27780, OMERI03G30520, OMERI06G12750, OMERI03G34160, OMERI07G12700, OMERI02G15780, OMERI01G23090, OMERI02G20870, NCRNA_468, OMERI10G08220, OMERI05G08980, OMERI11G10700, OMERI12G14850, OMERI07G09270, OMERI07G12340, OMERI10G07210, OMERI01G01410, OMERI02G13140, OMERI08G07280, OMERI05G23900, OMERI05G12480, OMERI08G18730, OMERI04G14760, OMERI07G04110, OMERI07G03390,
OMERI04G06020, OMERI10G02510, OMERI08G03230, OMERI05G15550, OMERI05G16970, OMERI03G31550, OMERI06G11870, OMERI11G06820, OMERI04G25650, OMERI06G15910, OMERI02G00340, OMERI04G16190, OMERI01G32100, OMERI02G18820, OMERI01G29980, OMERI07G07480, OMERI06G20230, OMERI01G02960, OMERI04G08700, OMERI06G08030, OMERI04G11530, NCRNA_309, OMERI03G32030, OMERI02G33560, OMERI02G08620,
OMERI08G17460, OMERI07G22810, OMERI05G09300, OMERI02G01850, OMERI01G18940, OMERI06G24040, OMERI08G17340, OMERI03G16910, OMERI12G05140, OMERI03G22580, OMERI01G10410, OMERI03G09670, OMERI06G07210, OMERI03G25080, OMERI01G09450, OMERI07G15440, OMERI12G08920, OMERI03G14430, OMERI07G16400, OMERI04G17600, TRNA_27, OMERI01G18670, OMERI11G14340, OMERI01G01740, OMERI03G25860,
OMERI08G04410, OMERI01G13710, OMERI03G19440, OMERI02G10890, OMERI03G27320, OMERI08G06940, OMERI02G05920, OMERI02G34870, OMERI06G19340, OMERI05G07790, OMERI12G01700, OMERI08G14650, OMERI07G05980, OMERI01G30710, OMERI08G00120, OMERI09G04540, OMERI03G36770, OMERI02G15390, OMERI05G02790, OMERI05G11540, OMERI10G09530, OMERI03G11680, OMERI03G30210, OMERI12G05240, OMERI08G08640,
OMERI04G10980, OMERI05G14980, OMERI10G00620, OMERI01G31100, OMERI11G11860, OMERI03G11430, OMERI02G31460, OMERI06G18590, OMERI08G06070, OMERI03G13470, OMERI06G24360, OMERI06G03380, NCRNA_12, OMERI10G06780, OMERI05G16700, OMERI03G08430, OMERI10G02400, OMERI06G07260, OMERI03G11980, OMERI06G26890, OMERI05G08480, TRNA_31, OMERI01G20590, NCRNA_838, OMERI05G16890,
OMERI05G14280, OMERI11G09910, OMERI04G20020, OMERI05G20570, OMERI01G38960, OMERI07G05140, OMERI09G13940, TRNA_468, OMERI11G08490, OMERI07G06070, OMERI03G11560, OMERI06G18670, OMERI07G19200, OMERI07G11510, OMERI06G20150, OMERI08G18810, OMERI06G22480, OMERI03G13980, OMERI02G31080, OMERI10G05330, OMERI06G08760, OMERI06G12700, OMERI01G27350, OMERI11G00990, OMERI05G10490,
TRNA_337, OMERI01G37920, OMERI08G02340, OMERI01G28010, OMERI07G11400, OMERI04G00300, OMERI09G09400, OMERI07G02790, MLO, OMERI01G04740, OMERI01G23080, OMERI02G36070, OMERI08G12540, OMERI01G31090, OMERI01G33910, OMERI03G02360, MED20, OMERI02G01460, OMERI11G12760, OMERI09G09390, OMERI02G34850, OMERI01G39530, OMERI01G34090, OMERI11G13420, OMERI10G06970,
OMERI03G28120, OMERI06G21310, OMERI08G02320, OMERI03G11970, OMERI11G03860, OMERI05G10690, OMERI10G07220, OMERI10G05250, OMERI10G00670, OMERI05G03950, OMERI08G09900, OMERI06G11310, OMERI03G28620, OMERI09G11290, OMERI01G05480, OMERI04G11160, OMERI03G18950, OMERI10G00740, OMERI08G15870, OMERI10G11010, OMERI08G14630, OMERI07G17460, OMERI10G07180, OMERI01G33790, OMERI02G05420,
OMERI01G28340, OMERI12G01950, OMERI09G03650, OMERI07G02800, OMERI01G29930, OMERI12G04950, OMERI03G13520, OMERI01G25050, OMERI07G09300, OMERI08G14640, OMERI03G31130, OMERI08G14580, OMERI08G10850, OMERI11G17140, OMERI01G10640, OMERI01G22560, OMERI03G14750, OMERI10G04510, OMERI01G12030, OMERI11G01580, OMERI07G04940, OMERI03G11990, OMERI09G09700, OMERI06G12870, OMERI01G20440,
OMERI09G10340, OMERI11G06870, OMERI04G15110, OMERI03G09090, OMERI05G03180, OMERI05G21650
